DUMP biosynthesis in Saliniradius amylolyticus

Class: Pyrimidine metabolism. Proteins placed by automatic annotation (unreviewed entries).

Sub-pathway: dUMP from dCTP (dUTP route)
Step 1 of 2: dCTP deaminase (EC 3.5.4.13). Genes: dcd (HMF8227_01056, A0A2S2E1N0)
  dCTP + H2O + H(+) = dUTP + NH4(+) [RHEA:22680]
Step 2 of 2: dUTP diphosphatase (EC 3.6.1.23). Genes: dut (HMF8227_00061, A0A2S2DYY9)
  dUTP + H2O = dUMP + diphosphate + H(+) [RHEA:10248]
